Pathway: Propanoate metabolism - Polaromonas vacuolata
KEGG pathway pvac00640
Organism: Polaromonas vacuolata (Prokaryotes > Bacteria > Betaproteobacteria > Polaromonas)
The steps and any description are KEGG's general ones. This genome's genes are matched to them by orthology.
Class: Metabolism > Carbohydrate metabolism

[Propanoyl-CoA metabolism, propanoyl-CoA => succinyl-CoA (module M00741, partly present)]
1) Propanoyl-CoA => (S)-Methylmalonyl-CoA. ATP + Propanoyl-CoA + HCO3- <=> ADP + Orthophosphate + (S)-Methylmalonyl-CoA (R01859, EC 6.4.1.3). Catalysed by propionyl-CoA carboxylase alpha subunit: accA1_1 (HC248_02398); propionyl-CoA carboxylase beta subunit: pccB (HC248_02399).
2) (S)-Methylmalonyl-CoA <=> (R)-Methylmalonyl-CoA. Reaction R02765. No gene is listed for this step.
3) (R)-Methylmalonyl-CoA <=> Succinyl-CoA (R00833, EC 5.4.99.2). Catalysed by methylmalonyl-CoA mutase: scpA_2 (HC248_02401).

[Further reactions]
Propenoyl-CoA <=> 3-Hydroxypropionyl-CoA. 3-Hydroxypropionyl-CoA <=> Propenoyl-CoA + H2O (R03045, EC 4.2.1.17). Catalysed by enoyl-CoA hydratase: echA8_2 (HC248_02774).
3-Oxopropanoate => Acetyl-CoA. 3-Oxopropanoate + CoA + NAD+ <=> Acetyl-CoA + CO2 + NADH + H+ (R00705, EC 1.2.1.18, 1.2.1.27). Catalysed by malonate-semialdehyde dehydrogenase (acetylating) / methylmalonate-semialdehyde dehydrogenase: bauC (HC248_00225).
3-Oxopropanoate => Acetyl-CoA. 3-Oxopropanoate + CoA + NADP+ <=> Acetyl-CoA + CO2 + NADPH + H+ (R00706, EC 1.2.1.18). Catalysed by malonate-semialdehyde dehydrogenase (acetylating) / methylmalonate-semialdehyde dehydrogenase: bauC.
(Z)-But-2-ene-1,2,3-tricarboxylate <=> (2S,3R)-3-Hydroxybutane-1,2,3-tricarboxylate. (2S,3R)-3-Hydroxybutane-1,2,3-tricarboxylate <=> (Z)-But-2-ene-1,2,3-tricarboxylate + H2O (R04425, EC 4.2.1.99). Catalysed by aconitate hydratase 2 / 2-methylisocitrate dehydratase: acnB (HC248_00962); aconitate hydratase A / 2-methylisocitrate dehydratase: acnA (HC248_01018).
(2S,3R)-3-Hydroxybutane-1,2,3-tricarboxylate <=> Succinate. (2S,3R)-3-Hydroxybutane-1,2,3-tricarboxylate <=> Pyruvate + Succinate (R00409, EC 4.1.3.30). Catalysed by isocitrate/methylisocitrate lyase: aceA_1 (HC248_01948), aceA_2 (HC248_01999); methylisocitrate lyase: bcpA (HC248_01142).
Propanoyl-CoA <=> Propionyladenylate. Propionyladenylate + CoA <=> AMP + Propanoyl-CoA (R00926, EC 6.2.1.1, 6.2.1.17). Catalysed by acetyl-CoA synthetase: acs_2 (HC248_02439), acsA (HC248_02661); propionyl-CoA synthetase: acs_1 (HC248_01237).
Propionyladenylate <=> Propanoate. ATP + Propanoate <=> Diphosphate + Propionyladenylate (R01354, EC 6.2.1.1, 6.2.1.17). Catalysed by acetyl-CoA synthetase: acs_2, acsA; propionyl-CoA synthetase: acs_1.
Enzyme N6-(dihydrolipoyl)lysine => Enzyme N6-(lipoyl)lysine. Enzyme N6-(dihydrolipoyl)lysine + NAD+ <=> Enzyme N6-(lipoyl)lysine + NADH + H+ (R07618, EC 1.8.1.4). Catalysed by dihydrolipoyl dehydrogenase: lpd_2 (HC248_01250), lpdA (HC248_02186).
Propenoyl-CoA => Propanoyl-CoA. Propanoyl-CoA + NADP+ <=> Propenoyl-CoA + NADPH + H+ (R00919, EC 1.3.1.-). Catalysed by acrylyl-CoA reductase (NADPH): acuI (HC248_01236).
3-Oxopropanoate <=> beta-Alanine. L-Alanine + 3-Oxopropanoate <=> Pyruvate + beta-Alanine (R00907, EC 2.6.1.18). Catalysed by beta-alanine--pyruvate transaminase: bauA (HC248_03226).
Acetyl-CoA => Malonyl-CoA. ATP + Acetyl-CoA + HCO3- <=> ADP + Orthophosphate + Malonyl-CoA (R00742, EC 6.4.1.2). Catalysed by acetyl-CoA carboxylase, biotin carboxylase subunit: accC (HC248_02796); acetyl-CoA carboxylase carboxyl transferase subunit alpha: accA (HC248_01138); acetyl-CoA carboxylase carboxyl transferase subunit beta: accD (HC248_00938); acetyl-CoA carboxylase biotin carboxyl carrier protein: accB (HC248_02797).
Malonyl-CoA => Acetyl-CoA. Malonyl-CoA <=> Acetyl-CoA + CO2 (R00233, EC 4.1.1.9). Catalysed by malonyl-CoA decarboxylase: HC248_01575.
(S)-Methylmalonate semialdehyde => Propanoyl-CoA. (S)-Methylmalonate semialdehyde + CoA + NAD+ <=> Propanoyl-CoA + CO2 + NADH + H+ (R00935, EC 1.2.1.27). Catalysed by malonate-semialdehyde dehydrogenase (acetylating) / methylmalonate-semialdehyde dehydrogenase: bauC.
Succinate <=> Succinyl-CoA. ATP + Succinate + CoA <=> ADP + Orthophosphate + Succinyl-CoA (R00405, EC 6.2.1.5). Catalysed by succinyl-CoA synthetase alpha subunit: sucD (HC248_03487); succinyl-CoA synthetase beta subunit: sucC (HC248_03488).

[Compounds on the reference map, across all species]
Acetyl-CoA; Succinate; Thiamin diphosphate; Malonyl-CoA; Succinyl-CoA; beta-Alanine; Propanoyl-CoA; 2-Oxobutanoate; Glycerone phosphate; Propanoate; (S)-Lactate; 3-Oxopropanoate; (S)-Lactaldehyde; Propanal; Acrylic acid; Methylglyoxal; Propane-1,2-diol; (S)-Methylmalonyl-CoA; Propynoate; Lactoyl-CoA; Propenoyl-CoA; 3-Hydroxypropanoate; (R)-Methylmalonyl-CoA; Methylmalonate; 2-Methylcitrate; beta-Alanyl-CoA; Propanoyl phosphate; (Z)-But-2-ene-1,2,3-tricarboxylate; (2S,3R)-3-Hydroxybutane-1,2,3-tricarboxylate; Hydroxyacetone; 3-Hydroxypropionyl-CoA; Propane-1-ol; Propionyladenylate; 2-Hydroxybutanoic acid; 3-Oxopropionyl-CoA; (S)-Methylmalonate semialdehyde; Enzyme N6-(lipoyl)lysine; Enzyme N6-(dihydrolipoyl)lysine; 2-(alpha-Hydroxypropyl)thiamine diphosphate; Enzyme N6-(S-propyldihydrolipoyl)lysine; 2-Methyl-trans-aconitate

[Related pathways]
Glycolysis / Gluconeogenesis; Citrate cycle (TCA cycle); Glycine, serine and threonine metabolism; Cysteine and methionine metabolism; Valine, leucine and isoleucine degradation; beta-Alanine metabolism; Pyruvate metabolism; C5-Branched dibasic acid metabolism; Pantothenate and CoA biosynthesis
